A KEGG organism pathway
Organism: Vulgatibacter incomptus (Prokaryotes > Bacteria > Myxococcota > Vulgatibacter)
Projected from a reference pathway through KEGG orthologs, so not all of it need apply to this organism.

Genes:
- AKJ08_0423: DNA polymerase III epsilon subunit [K02342; EC 2.7.7.7]
- AKJ08_1857: DNA polymerase III alpha subunit [K02337; EC 2.7.7.7]
- AKJ08_0075: DNA polymerase III subunits gamma and tau [K02343; EC 2.7.7.7]
- AKJ08_0832: DNA polymerase III delta prime subunit [K02341; EC 2.7.7.7]
- AKJ08_0833: DNA polymerase III delta subunit [K02340; EC 2.7.7.7]
- AKJ08_3230: DNA polymerase III beta subunit [K02338; EC 2.7.7.7]
- AKJ08_2318: Replicative DNA helicase [K02314; EC 5.6.2.3]
- AKJ08_0343: DNA primase [K02316; EC 2.7.7.101]
- AKJ08_2541: Single-stranded DNA-binding protein [K03111]
- AKJ08_0340: ribonuclease H [K03469; EC 3.1.26.4]
- AKJ08_0444: Ribonuclease HII [K03470; EC 3.1.26.4]
- AKJ08_0449: Ribonuclease HII [K03470; EC 3.1.26.4]
- AKJ08_0793: DNA polymerase I [K02335; EC 2.7.7.7]
- AKJ08_1792: DNA ligase [K01972; EC 6.5.1.2]

This pathway is DNA replication - Vulgatibacter incomptus.
KEGG pathway vin03030
Class: Genetic Information Processing > Replication and repair
